beta-Alanine metabolism in Naumovozyma castellii
Subsystem of ecModel_batch_curated (Yeast-Species-GEMs, ec_Naumovozyma_castellii_GEM), a genome-scale metabolic model of Naumovozyma castellii. It holds 23 reactions and 15 genes.

- acetaldehyde + H2O + NADP(+) => acetate + 2 H+ + NADPH in the cytoplasm. aldehyde dehydrogenase (acetaldehyde, NADP) (EC 1.2.1.4), encoded by G0VCK2_NAUCC or G0VJM5_NAUCC or G0VFZ0_NAUCC.
- acetaldehyde + H2O + NAD => acetate + 2 H+ + NADH in the mitochondrion. aldehyde dehydrogenase (acetylaldehyde, NAD) (EC 1.2.1.5), encoded by G0VCK2_NAUCC or G0VJM5_NAUCC or G0VFZ0_NAUCC.
- acetaldehyde + H2O + NADP(+) => acetate + 2 H+ + NADPH in the mitochondrion. aldehyde dehydrogenase (acetylaldehyde, NADP) (EC 1.2.1.5), encoded by G0VCK2_NAUCC or G0VJM5_NAUCC or G0VFZ0_NAUCC.
- H2O + indol-3-ylacetaldehyde + NAD => 2 H+ + indole-3-acetate + NADH in the mitochondrion. aldehyde dehydrogenase (indole-3-acetaldehyde, NAD) (EC 1.2.1.5), encoded by G0VCK2_NAUCC or G0VJM5_NAUCC or G0VFZ0_NAUCC.
- H2O + indol-3-ylacetaldehyde + NADP(+) => 2 H+ + indole-3-acetate + NADPH in the cytoplasm. aldehyde dehydrogenase (indole-3-acetaldehyde, NADP) (EC 1.2.1.4), encoded by G0VCK2_NAUCC or G0VJM5_NAUCC or G0VFZ0_NAUCC.
- H2O + indol-3-ylacetaldehyde + NADP(+) => 2 H+ + indole-3-acetate + NADPH in the mitochondrion. aldehyde dehydrogenase (indole-3-acetaldehyde, NADP) (EC 1.2.1.5), encoded by G0VCK2_NAUCC or G0VJM5_NAUCC or G0VFZ0_NAUCC.
- H2O + NAD + phenylacetaldehyde => 2 H+ + NADH + phenylacetic acid in the cytoplasm. aldehyde dehydrogenase (phenylacetaldehyde, NAD) (EC 1.2.1.3), encoded by G0VDN2_NAUCC.
- 4-aminobutanal + H2O + NAD => gamma-aminobutyrate + 2 H+ + NADH in the mitochondrion. Aminobutyraldehyde dehydrogenase (EC 1.2.1.5), encoded by G0VCK2_NAUCC or G0VJM5_NAUCC or G0VFZ0_NAUCC.
- H2O + N(1)-acetylspermine + oxygen => 3-aminopropanal + hydrogen peroxide + N(1)-acetylspermidine in the cytoplasm. poylamine oxidase (EC 1.5.3.17), encoded by G0V8N2_NAUCC.
- 3-aminopropanal + H2O + NAD => beta-alanine + 2 H+ + NADH in the cytoplasm. aldehyde dehydrogenase (3-aminopropanal, NAD) (EC 1.2.1.3), encoded by G0VGL4_NAUCC or G0VDN2_NAUCC.
- (R)-pantoate + ATP + beta-alanine => pmet_r_0843 in the cytoplasm. pantothenate synthase (arm), encoded by G0VEC0_NAUCC or G0VFK9_NAUCC or G0VHN0_NAUCC or G0V5Z6_NAUCC or G0V6D2_NAUCC.
- pmet_r_0843 + 4.1459e-08 prot_G0VEC0 => (R)-pantothenate + AMP + diphosphate + H+ in the cytoplasm. pantothenate synthase (No1), encoded by G0VEC0_NAUCC.
- pmet_r_0843 + 4.1459e-08 prot_G0VFK9 => (R)-pantothenate + AMP + diphosphate + H+ in the cytoplasm. pantothenate synthase (No2), encoded by G0VFK9_NAUCC.
- pmet_r_0843 + 4.1459e-08 prot_G0VHN0 => (R)-pantothenate + AMP + diphosphate + H+ in the cytoplasm. pantothenate synthase (No3), encoded by G0VHN0_NAUCC.
- pmet_r_0843 + 4.1459e-08 prot_G0V5Z6 => (R)-pantothenate + AMP + diphosphate + H+ in the cytoplasm. pantothenate synthase (No4), encoded by G0V5Z6_NAUCC.
- pmet_r_0843 + 4.1459e-08 prot_G0V6D2 => (R)-pantothenate + AMP + diphosphate + H+ in the cytoplasm. pantothenate synthase (No5), encoded by G0V6D2_NAUCC.
- H2O + N(1)-acetylspermidine + oxygen => 3-aminopropanal + hydrogen peroxide + N-acetylputrescine in the cytoplasm. polyamine oxidase (EC 1.5.3.17), encoded by G0V8N2_NAUCC.
- putrescine + S-adenosylmethioninamine => 5'-S-methyl-5'-thioadenosine + H+ + spermidine in the cytoplasm. spermidine synthase (EC 2.5.1.16), encoded by G0VJU5_NAUCC.
- S-adenosylmethioninamine + spermidine => 5'-S-methyl-5'-thioadenosine + H+ + spermine in the cytoplasm. spermine synthase (EC 2.5.1.22), encoded by G0VCU1_NAUCC.
- H2O + oxygen + spermine => 3-aminopropanal + hydrogen peroxide + spermidine in the cytoplasm. poylamine oxidase (EC 1.5.3.17), encoded by G0V8N2_NAUCC.
- acetaldehyde + H2O + NAD => acetate + H+ + NADH in the cytoplasm. acetaldehyde dehydrogenase (EC 1.2.1.3), encoded by G0VCK2_NAUCC or G0VGL4_NAUCC or G0VJM5_NAUCC or G0VFZ0_NAUCC or G0VDN2_NAUCC.
- 2-oxoglutarate + gamma-aminobutyrate => L-glutamate + succinic semialdehyde in the cytoplasm. 4-aminobutyrate transaminase (EC 2.6.1.19), encoded by G0V5L3_NAUCC.
- H+ + L-glutamate => CO2 + gamma-aminobutyrate in the cytoplasm. glutamate decarboxylase (EC 4.1.1.15), encoded by G0VC50_NAUCC.